One subsystem of EMBL GEMs Paenisporosarcina indica PN2, a genome-scale metabolic model of Paenisporosarcina indica PN2: 8 reactions and 10 genes.
The model file names no subsystems; reactions are grouped by the subsystem or pathway that their identifiers have in BiGG, VMH, KEGG or MetaCyc, so a group may be only a fragment of its pathway.

- L-Alanine + Glyoxylate <=> Glycine + Pyruvate in the cytosol. Alanine glyoxylate aminotransferase  irreversible (EC 2.6.1.44), encoded by WP_075619272.1.
- L-Serine + 5,6,7,8-Tetrahydrofolate <=> Glycine + H2O + 5,10-Methylenetetrahydrofolate in the cytosol. Glycine hydroxymethyltransferase, reversible (EC 2.1.2.1), encoded by WP_075618370.1.
- Acetyl-CoA + Glycine <=> L-2-Amino-3-oxobutanoate + Coenzyme A in the cytosol. Glycine C-acetyltransferase (EC 2.3.1.37), encoded by WP_075618441.1.
- ATP + (R)-Glycerate => D-Glycerate 2-phosphate + ADP + H+ in the cytosol. Glycerate kinase (EC 2.7.1.31), encoded by WP_075618852.1.
- H2O + O-Phospho-L-serine => Phosphate + L-Serine in the cytosol. Phosphoserine phosphatase (L-serine) (EC 3.1.3.3), encoded by WP_075617198.1 or WP_075619249.1.
- L-Serine => Ammonium + Pyruvate in the cytosol. L-serine deaminase (EC 4.3.1.19), encoded by WP_075617520.1 and WP_075617521.1.
- D-Serine => Ammonium + Pyruvate in the cytosol. D-serine deaminase (EC 4.3.1.18), encoded by WP_075618219.1.
- Nicotinamide adenine dinucleotide + L-Threonine => L-2-Amino-3-oxobutanoate + H+ + Nicotinamide adenine dinucleotide - reduced in the cytosol. L-threonine dehydrogenase (EC 1.1.1.103), encoded by WP_084544078.1.

Genes: WP_075619272.1, WP_075618370.1, WP_075618441.1, WP_075618852.1, WP_075617198.1, WP_075619249.1, WP_075618219.1, WP_075617520.1, WP_075617521.1, WP_084544078.1

Subsystem: Glycine and Serine Metabolism